# Amino acid metabolism > biosynthesis > pyruvate family > pyruvate-derived amino acids > valine/leucine/isoleucine aminotransferase

Organism: Tarenaya hassleriana
Source: MapMan bin assignment (PLAZA 5.0)

Genes assigned to this bin (7):
THA.LOC104798381, THA.LOC104801908, THA.LOC104808469, THA.LOC104816769, THA.LOC104820011, THA.LOC104821218, THA.LOC104826506

Identifier: 4.1.3.2.4
Parent bin: Amino acid metabolism > biosynthesis > pyruvate family > pyruvate-derived amino acids
